Phytoene biosynthesis in Streptomyces globosus

Class: Carotenoid biosynthesis. Proteins placed by automatic annotation (unreviewed entries).

Other members. Genes: C0216_14710 (A0A344U0X2), hpnD (C0216_10730, A0A344U950)
